pyrimidine ribonucleosides salvage II

Organism: Chromochloris zofingiensis
Source: CzofingiensisCyc enzyme list, placed on PMN pathways by enzyme name (computationally predicted pathway/genome database)

Identifier: PWY-6556
Pathway class: Pyrimidine Nucleotide Salvage; Pyrimidine Ribonucleoside Degradation
Part of: superpathway of pyrimidine ribonucleosides salvage
Evidence in the reference record: experimental

Summary (from the reference record of this pathway):
In plants, the pyrimidine nucleoside cytidine is first deaminated by cytidine deaminase to uridine [PMID 10024464, 10469156]. Uridine, also a pyrimidine nucleoside, is hydrolyzed by uridine nucleosidase to free the pyrimidine base uracil by removal of the sugar ribose group [PMID 19293370]. Both uracil and uridine can be scavenged to pyrimidine nucleotide via a salvage pathway. Alternatively, uracil can be further degraded to beta-alanine by releasing NH3 and CO2 in a three step reductive pathway (uracil degradation II (reductive)). Beta-alanine is a precursor of pentothenate and coenzyme A. In contrast, in E. coli and mammals, uridine is converted by uridine phosphorylase to the free uracil base and a phosphorylated ribose (pyrimidine ribonucleosides degradation I).

Reactions in order:
1. H+ + H2O + cytidine => uridine + ammonium (EC 3.5.4.5; CYTIDEAM2-RXN)
   no enzyme is linked to this step in the database
2. uridine + H2O => D-ribofuranose + uracil (EC 3.2.2.3; URIDINE-NUCLEOSIDASE-RXN)
   enzyme: uridine nucleosidase, encoded by Cz12g23290, Cz09g17180

Genes (2): Cz12g23290, Cz09g17180
